Thiamine diphosphate biosynthesis in Franzmannia pantelleriensis

Class: Cofactor biosynthesis. Proteins placed by automatic annotation (unreviewed entries).

Sub-pathway: thiamine phosphate from 4-amino-2-methyl-5-diphosphomethylpyrimidine and 4-methyl-5-(2-phosphoethyl)-thiazole
Step 1 of 1: thiamine phosphate synthase (EC 2.5.1.3). Genes: thiE (SAMN05192555_105174, A0A1G9L6Z1)
  4-methyl-5-(2-phosphooxyethyl)-thiazole + 4-amino-2-methyl-5-(diphosphooxymethyl)pyrimidine + H(+) = thiamine phosphate + diphosphate [RHEA:22328]
  2-(2-carboxy-4-methylthiazol-5-yl)ethyl phosphate + 4-amino-2-methyl-5-(diphosphooxymethyl)pyrimidine + 2 H(+) = thiamine phosphate + CO2 + diphosphate [RHEA:47848]
  2-[(2R,5Z)-2-carboxy-4-methylthiazol-5(2H)-ylidene]ethyl phosphate + 4-amino-2-methyl-5-(diphosphooxymethyl)pyrimidine + 2 H(+) = thiamine phosphate + CO2 + diphosphate [RHEA:47844]

Sub-pathway: thiamine diphosphate from thiamine phosphate
Step 1 of 1: thiamine-phosphate kinase (EC 2.7.4.16). Genes: thiL (SAMN05192555_102196, A0A1G9GNR2)
  thiamine phosphate + ATP = thiamine diphosphate + ADP [RHEA:15913]

Not placed at a step:
Member: tRNA uracil 4-sulfurtransferase (EC 2.8.1.4). Genes: thiI (SAMN05192555_106103, A0A1G9M4M8)
  [ThiI sulfur-carrier protein]-S-sulfanyl-L-cysteine + a uridine in tRNA + 2 reduced [2Fe-2S]-[ferredoxin] + ATP + H(+) = [ThiI sulfur-carrier protein]-L-cysteine + a 4-thiouridine in tRNA + 2 oxidized [2Fe-2S]-[ferredoxin] + AMP + diphosphate [RHEA:24176]
  [ThiS sulfur-carrier protein]-C-terminal Gly-Gly-AMP + S-sulfanyl-L-cysteinyl-[cysteine desulfurase] + AH2 = [ThiS sulfur-carrier protein]-C-terminal-Gly-aminoethanethioate + L-cysteinyl-[cysteine desulfurase] + A + AMP + 2 H(+) [RHEA:43340]
Member: phosphomethylpyrimidine synthase (EC 4.1.99.17). Genes: thiC (SAMN05192555_10247, A0A1G9G774)
  5-amino-1-(5-phospho-beta-D-ribosyl)imidazole + S-adenosyl-L-methionine = 4-amino-2-methyl-5-(phosphooxymethyl)pyrimidine + CO + 5'-deoxyadenosine + formate + L-methionine + 3 H(+) [RHEA:24840]
Member: thiazole synthase (EC 2.8.1.10). Genes: thiG (SAMN05192555_11332, A0A1G9T7C8)
  [ThiS sulfur-carrier protein]-C-terminal-Gly-aminoethanethioate + 2-iminoacetate + 1-deoxy-D-xylulose 5-phosphate = [ThiS sulfur-carrier protein]-C-terminal Gly-Gly + 2-[(2R,5Z)-2-carboxy-4-methylthiazol-5(2H)-ylidene]ethyl phosphate + 2 H2O + H(+) [RHEA:26297]
Member: aminopyrimidine aminohydrolase (EC 3.5.99.2). Genes: SAMN05192555_10249 (A0A1G9G7H7), SAMN05192555_103180 (A0A1G9IIK3)
  4-amino-5-aminomethyl-2-methylpyrimidine + H2O = 4-amino-5-hydroxymethyl-2-methylpyrimidine + NH4(+) [RHEA:31799]
  thiamine + H2O = 5-(2-hydroxyethyl)-4-methylthiazole + 4-amino-5-hydroxymethyl-2-methylpyrimidine + H(+) [RHEA:17509]
Other members. Genes: SAMN05192555_105173 (A0A1G9L6P5), SAMN05192555_11349 (A0A1G9T8R0), SAMN05192555_114118 (A0A1G9U3G1)
